Fatty acid biosynthesis in Candidatus Walczuchella monophlebidarum

Class: Lipid metabolism. Proteins placed by automatic annotation (unreviewed entries).

Other members. Genes: acp (FNIIJ_289, A0A068DQK7)
